Pathway: D-Amino acid metabolism - Candidatus Blochmannia ocreatus (nom. nud.)
KEGG pathway bocr00470
Organism: Candidatus Blochmannia ocreatus (nom. nud.) (Prokaryotes > Bacteria > Enterobacteria > Blochmanniella)
Derived from the reference map by orthology, which does not show that the pathway is active here.
Class: Metabolism > Metabolism of other amino acids

Reactions
  D-Alanine => D-Alanyl-D-alanine. ATP + 2 D-Alanine <=> ADP + Orthophosphate + D-Alanyl-D-alanine (R01150, EC 6.3.2.4). Catalysed by D-alanine-D-alanine ligase: M9405_02300.
  D-Glutamate => UDP-N-acetylmuramoyl-L-alanyl-D-glutamate. ATP + UDP-N-acetylmuramoyl-L-alanine + D-Glutamate <=> ADP + Orthophosphate + UDP-N-acetylmuramoyl-L-alanyl-D-glutamate (R02783, EC 6.3.2.9). Catalysed by UDP-N-acetylmuramoylalanine--D-glutamate ligase: murD (M9405_00600).
  LL-2,6-Diaminoheptanedioate <=> meso-2,6-Diaminoheptanedioate (R02735, EC 5.1.1.7). Catalysed by diaminopimelate epimerase: dapF (M9405_02830).
  meso-2,6-Diaminoheptanedioate => L-Lysine. meso-2,6-Diaminoheptanedioate <=> L-Lysine + CO2 (R00451, EC 4.1.1.20). Catalysed by diaminopimelate decarboxylase: lysA (M9405_01220).
